A KEGG organism pathway
Organism: Allostella humosa (Prokaryotes > Bacteria > Alphaproteobacteria > Allostella)
Genes are placed on KEGG's reference pathway by orthology. The organism may not use every step.

## Genes
- ligA (STHU_42700): DNA ligase [K01972; EC 6.5.1.2]
- STHU_26810: DNA-directed DNA polymerase [K02337; EC 2.7.7.7]
- STHU_05970: DNA polymerase III subunit beta [K02338; EC 2.7.7.7]
- STHU_19110: DNA polymerase III subunit chi [K02339; EC 2.7.7.7]
- holA (STHU_53410): DNA polymerase III subunit delta [K02340; EC 2.7.7.7]
- STHU_25990: DNA polymerase III subunit delta' [K02341; EC 2.7.7.7]
- STHU_53200: DNA polymerase III subunit epsilon [K02342; EC 2.7.7.7]
- dnaX (STHU_52010): DNA polymerase III subunit gamma/tau [K02343; EC 2.7.7.7]
- STHU_15470: hypothetical protein [K03111]
- mutS (STHU_54440): DNA mismatch repair protein MutS [K03555]
- mutL (STHU_52730): DNA mismatch repair protein MutL [K03572]
- xseA (STHU_44700): exodeoxyribonuclease 7 large subunit [K03601; EC 3.1.11.6]
- xseB (STHU_04340): exodeoxyribonuclease 7 small subunit [K03602; EC 3.1.11.6]
- uvrD1 (STHU_01200): DNA helicase [K03657; EC 5.6.2.4]
- STHU_02980: DNA helicase II [K03657; EC 5.6.2.4]
- STHU_42760: DNA helicase [K03657; EC 5.6.2.4]
- STHU_27580: single-stranded-DNA-specific exonuclease RecJ [K07462; EC 3.1.-.-]

This pathway is Mismatch repair - Allostella humosa.
KEGG pathway shum03430
Class: Genetic Information Processing > Replication and repair
